MapMan bin: RNA biosynthesis > RNA polymerase II-dependent transcription > transcription co-activation > MEDIATOR complex > tail module > component MED15
Species: Setaria viridis
Database: MapMan bin assignment (PLAZA 5.0)
Identifier: 15.3.4.4.3.5
Parent bin: RNA biosynthesis > RNA polymerase II-dependent transcription > transcription co-activation > MEDIATOR complex > tail module

Genes assigned to this bin (3):
- LOC117859623 (mediator of RNA polymerase II transcription subunit 15a)
- LOC117863180 (uncharacterized LOC117863180)
- LOC117863270 (uncharacterized LOC117863270)
